Pathway: Lysine degradation - Intestinibacter bartlettii
KEGG pathway ibr00310
Organism: Intestinibacter bartlettii (Prokaryotes > Bacteria > Clostridia > Intestinibacter)
Projected from a reference pathway through KEGG orthologs, so not all of it need apply to this organism.
Only part of this genome's gene assignments is listed here.
Class: Metabolism > Amino acid metabolism

Reactions:
* Enzyme N6-(dihydrolipoyl)lysine => Enzyme N6-(lipoyl)lysine. Enzyme N6-(dihydrolipoyl)lysine + NAD+ <=> Enzyme N6-(lipoyl)lysine + NADH + H+ (R07618, EC 1.8.1.4). Catalysed by dihydrolipoyl dehydrogenase: lpdA (NQ514_13110).
* 4-Trimethylammoniobutanal => 4-Trimethylammoniobutanoate. 4-Trimethylammoniobutanal + NAD+ + H2O <=> 4-Trimethylammoniobutanoate + NADH + H+ (R03283, EC 1.2.1.3). Catalysed by aldehyde dehydrogenase (NAD+): NQ514_10230.
